MapMan bin: Solute transport > channels > anion channel (QUAC/ALMT)
Species: Arabidopsis thaliana
Database: MapMan bin assignment (MapMan store resource 532)
Identifier: 24.3.11
Parent bin: Solute transport > channels

Genes assigned to this bin (14):
ALMT1, ALMT12, ALMT6, ALMT9, AT1G08440, AT1G18420, AT1G25480, AT1G68600, AT2G27240, AT3G11680, AT4G00910, AT4G17585, AT5G46600, AT5G46610
